Organism: Salvia bowleyana
Source: MapMan bin assignment (PLAZA 5.0)

Genes assigned to this bin (2):
- SalBow7G1220
- SalBow2G1213

MapMan bin: Protein biosynthesis > translation initiation > Pre-Initiation Complex (PIC) module > eIF3 mRNA-to-PIC binding complex > component eIF3i
Identifier: 17.4.1.3.9
Parent bin: Protein biosynthesis > translation initiation > Pre-Initiation Complex (PIC) module > eIF3 mRNA-to-PIC binding complex
